UDP-alpha-D-glucuronate biosynthesis in Cellulomonas triticagri

Class: Nucleotide-sugar biosynthesis. Proteins placed by automatic annotation (unreviewed entries).

Sub-pathway: UDP-alpha-D-glucuronate from UDP-alpha-D-glucose
Step 1 of 1: UDP-glucose 6-dehydrogenase (EC 1.1.1.22). Genes: EBM89_08055 (A0A3M2JL36), EBM89_01965 (A0A3M2JQS6)
  UDP-alpha-D-glucose + 2 NAD(+) + H2O = UDP-alpha-D-glucuronate + 2 NADH + 3 H(+) [RHEA:23596]
